Organism: Strix occidentalis caurina. Proteins placed by automatic annotation (unreviewed entries).

Member: gluconokinase (EC 2.7.1.12). Genes: ENSSOCG00000006176.1 (A0A8D0EZZ1)
  D-gluconate + ATP = 6-phospho-D-gluconate + ADP + H(+) [RHEA:19433]

Pathway: D-gluconate degradation (carbohydrate acid metabolism) in Strix occidentalis caurina.
